Limonene and pinene degradation - Hymenobacter swuensis
KEGG pathway hsw00903
Organism: Hymenobacter swuensis (Prokaryotes > Bacteria > Bacteroidota > Hymenobacter)
Derived from the reference map by orthology, which does not show that the pathway is active here.
Class: Metabolism > Metabolism of terpenoids and polyketides

Reactions:
(3S,6R)-6-Isopropenyl-3-methyl-2-oxo-oxepanone => (5R)-6-Hydroxy-5-isopropenyl-2-methylhexanoate. (3S,6R)-6-Isopropenyl-3-methyl-2-oxo-oxepanone + H2O <=> (5R)-6-Hydroxy-5-isopropenyl-2-methylhexanoate (R06391, EC 3.1.1.83). Catalysed by epsilon-lactone hydrolase: Hsw_2878.
(4R,7R)-4-Isopropenyl-7-methyl-2-oxo-oxepanone => (3R)-6-Hydroxy-3-isopropenyl-heptanoate. (4R,7R)-4-Isopropenyl-7-methyl-2-oxo-oxepanone + H2O <=> (3R)-6-Hydroxy-3-isopropenyl-heptanoate (R06390, EC 3.1.1.83). Catalysed by epsilon-lactone hydrolase: Hsw_2878.
Perillyl aldehyde => Perillic acid. Perillyl aldehyde + H2O + NAD+ <=> Perillic acid + NADH + H+ (R06366, EC 1.2.1.3). Catalysed by aldehyde dehydrogenase (NAD+): Hsw_3846.
(3S,6S)-6-Isopropenyl-3-methyl-2-oxo-oxepanone => (5S)-6-Hydroxy-5-isopropenyl-2-methylhexanoate. (3S,6S)-6-Isopropenyl-3-methyl-2-oxo-oxepanone + H2O <=> (5S)-6-Hydroxy-5-isopropenyl-2-methylhexanoate (R06393, EC 3.1.1.83). Catalysed by epsilon-lactone hydrolase: Hsw_2878.
(4S,7R)-4-Isopropenyl-7-methyl-2-oxo-oxepanone => (3S)-6-Hydroxy-3-isopropenyl-heptanoate. (4S,7R)-4-Isopropenyl-7-methyl-2-oxo-oxepanone + H2O <=> (3S)-6-Hydroxy-3-isopropenyl-heptanoate (R06392, EC 3.1.1.83). Catalysed by epsilon-lactone hydrolase: Hsw_2878.
